Calvin cycle in Prochlorothrix hollandica PCC 9006 = CALU 1027

Class: Carbohydrate biosynthesis. Proteins placed by automatic annotation (unreviewed entries).

Member: fructose-bisphosphatase (EC 3.1.3.11); sedoheptulose-bisphosphatase (EC 3.1.3.37). Genes: PROH_16610 (A0A0M2PW65)
  beta-D-fructose 1,6-bisphosphate + H2O = beta-D-fructose 6-phosphate + phosphate [RHEA:11064]
  D-sedoheptulose 1,7-bisphosphate + H2O = D-sedoheptulose 7-phosphate + phosphate [RHEA:17461]
